A KEGG organism pathway
Organism: Zerene cesonia (dogface butterfly) (Eukaryotes > Animals > Insects > Lepidoptera)
Genes are placed on KEGG's reference pathway by orthology. The organism may not use every step.

[Interactions and regulation (reference wiring, genes placed by orthology)]
- tefu phosphorylates 119834512 [BRCA1].
- 119834512 [BRCA1] binds 119833005 [BRIP1], 119838955 [BARD1] and 119833952 [FAM175A].
- 119834512 [BRCA1] is linked to 119838188 [BRCA2] (relation type not given).
- 119833005 [BRIP1] binds mus101.
- rad50 binds mre11.
- rad50 is linked to nbs (relation type not given).
- 119840510 [BABAM] binds 119831100 [BRE], 119835025 [BRCC3] and 119833952 [FAM175A].

[Genes]
- mtSSB (119833300): single-stranded DNA-binding protein, mitochondrial [K03111]
- rad50 (119830639): DNA repair protein RAD50 [K10866; EC 3.6.-.-]
- mre11 (119833308): double-strand break repair protein MRE11 [K10865]
- nbs (119832242): nibrin [K10867]
- tefu (119833533): serine-protein kinase ATM [K04728; EC 2.7.11.1]
- 119834512: breast cancer type 1 susceptibility protein homolog [K10605; EC 2.3.2.27]
- 119838955: BRCA1-associated RING domain protein 1-like [K10683]
- 119833005: Fanconi anemia group J protein homolog isoform X1 [K15362; EC 5.6.2.3]
- mus101 (119830422): DNA topoisomerase 2-binding protein 1 isoform X1 [K10728]
- 119833952: BRCA1-A complex subunit Abraxas 1-like [K20774]
- 119840510: BRISC and BRCA1-A complex member 1-like [K20776]
- 119831100: BRISC and BRCA1-A complex member 2-like [K12173]
- 119835025: lys-63-specific deubiquitinase BRCC36-like [K11864; EC 3.4.19.-]
- 119838188: breast cancer type 2 susceptibility protein-like [K08775]
- RpA-70 (119830814): replication protein A 70 kDa DNA-binding subunit [K07466]
- RPA2 (119830627): replication protein A 32 kDa subunit [K10739]
- spn-A (119828673): DNA repair protein RAD51 homolog 1 [K04482]
- 119831844: DNA repair and recombination protein RAD52-like isoform X1 [K10873]
- 119829109: DNA repair protein RAD51 homolog 3-like [K10870]
- Rad51D (119835055): DNA repair protein RAD51 homolog 4 [K10871]
- 119828514: DNA repair protein XRCC3-like [K10880]
- okr (119834682): DNA repair and recombination protein RAD54-like [K10875; EC 5.6.2.-]
- PolD1 (119834992): DNA polymerase delta catalytic subunit [K02327; EC 2.7.7.7]
- PolD2 (119828312): DNA polymerase delta subunit 2 [K02328]
- PolD3 (119836798): DNA polymerase delta subunit 3 [K03504]
- Blm (119839704): Bloom syndrome protein homolog isoform X1 [K10901; EC 5.6.2.4]
- Top3alpha (119832570): DNA topoisomerase 3-alpha [K03165; EC 5.6.2.1]
- 119837265: DNA topoisomerase 3-beta-like [K03165; EC 5.6.2.1]
- Top3beta (119837417): DNA topoisomerase 3-beta-1 [K03165; EC 5.6.2.1]
- mus81 (119834043): crossover junction endonuclease MUS81 [K08991; EC 3.1.22.-]
- mms4 (119833578): crossover junction endonuclease EME1 [K10882; EC 3.1.22.-]

Name of this pathway: Homologous recombination - Zerene cesonia (dogface butterfly)
KEGG pathway zce03440
Class: Genetic Information Processing > Replication and repair
